Other glycan degradation - Tritonibacter scottomollicae
KEGG pathway tsco00511
Organism: Tritonibacter scottomollicae (Prokaryotes > Bacteria > Alphaproteobacteria > Tritonibacter)
The steps and any description are KEGG's general ones. This genome's genes are matched to them by orthology.
Class: Metabolism > Glycan biosynthesis and metabolism

[Genes]
* R1T40_14650: beta-N-acetylhexosaminidase [K12373; EC 3.2.1.52]
